Organism: Homo sapiens
Evidence: text mining, prediction, high-throughput screens or automatic expansion of pathway diagrams; not curated as such by hand

Text-mined or predicted regulation:
Transcription factors without a cited paper, each regulates transcription of [this gene product]: CTCF, EGR1, MITF, TFAP2C, VDR [PAZAR, DoRothEA confidence D]; MYC [RegNetwork, TRED, DoRothEA confidence D]; POU2F2, STAT2 [ENCODE-proximal]; STAT1 [ARACNe-GTEx, ENCODE-proximal, PAZAR, DoRothEA confidence D]

Target: TYMP
Identifier: P19971
Protein name: Thymidine phosphorylase